# Cytoskeleton organisation > nuclear dynamics > nuclear movement

Organism: Solanum tuberosum
Source: MapMan bin assignment (PLAZA 5.0)

Cytoskeleton organisation > nuclear dynamics > nuclear movement > SUN-WIP cytoskeleton-nucleoskeleton-linker complex (4):
- LOC102594442 (protein SAD1/UNC-84 domain protein 1-like)
- LOC102592892 (WPP domain-interacting protein 2)
- PGSC0003DMG400028881
- LOC102582313 (WPP domain-interacting protein 2-like)

Cytoskeleton organisation > nuclear dynamics > nuclear movement > myosin-SUN-WIP adaptor (WIT) (2):
- LOC102597196 (WPP domain-interacting tail-anchored protein 1)
- LOC102604853 (WPP domain-interacting tail-anchored protein 2)

Identifier: 20.4.2
Parent bin: Cytoskeleton organisation > nuclear dynamics
Child terms with annotated genes: Cytoskeleton organisation > nuclear dynamics > nuclear movement > SUN-WIP cytoskeleton-nucleoskeleton-linker complex (4); Cytoskeleton organisation > nuclear dynamics > nuclear movement > myosin-SUN-WIP adaptor (WIT) (2)
